# Glycosphingolipid biosynthesis - globo and isoglobo series - Paralichthys olivaceus (Japanese flounder)
KEGG pathway pov00603
Organism: Paralichthys olivaceus (Japanese flounder) (Eukaryotes > Animals > Fishes > other Teleostei)
Derived from the reference map by orthology, which does not show that the pathway is active here.
Class: Metabolism > Glycan biosynthesis and metabolism

[Reactions]
  Globotriaosylceramide => Lactosylceramide. H2O + Globotriaosylceramide <=> D-Galactose + Lactosylceramide (R05961, EC 3.2.1.22). Catalysed by alpha-galactosidase: gla (109627050).
  Globoside => Globotriaosylceramide. H2O + Globoside <=> N-Acetyl-D-galactosamine + Globotriaosylceramide (R05963, EC 3.2.1.52). Catalysed by hexosaminidase: hexb (109626227).
  (Gal)4 (GalNAc)1 (Glc)1 (GlcNAc)1 (Cer)1 => (Gal)4 (GalNAc)1 (Glc)1 (GlcNAc)1 (LFuc)1 (Cer)1. GDP-L-fucose + G00103 <=> GDP + G00104 (R05904, EC 2.4.1.152). Catalysed by 4-galactosyl-N-acetylglucosaminide 3-alpha-L-fucosyltransferase: 109631852, fut9a (109636489).
  Galactosylgloboside => Monosialylgalactosylgloboside. CMP-N-acetylneuraminate + Galactosylgloboside <=> CMP + Monosialylgalactosylgloboside (R05967, EC 2.4.3.2). Catalysed by beta-galactoside alpha-2,3-sialyltransferase (sialyltransferase 4A): st3gal1 (109631673); beta-galactoside alpha-2,3-sialyltransferase (sialyltransferase 4B): st3gal2 (109640527).
  Monosialylgalactosylgloboside => V3(NeuAc)2-Gb5Cer. Monosialylgalactosylgloboside + CMP-N-acetylneuraminate <=> V3(NeuAc)2-Gb5Cer + CMP (R13175, EC 2.4.3.8). Catalysed by alpha-N-acetylneuraminate alpha-2,8-sialyltransferase (sialyltransferase 8A): st8sia1 (109632888).
  Forssman antigen => Globoside. H2O + Forssman antigen <=> N-Acetyl-D-galactosamine + Globoside (R05966, EC 3.2.1.49). Catalysed by alpha-N-acetylgalactosaminidase: naga (109632473).
